# Steroid degradation - Hafnia paralvei
KEGG pathway hpar00984
Organism: Hafnia paralvei (Prokaryotes > Bacteria > Enterobacteria > Hafnia)
The steps and any description are KEGG's general ones. This genome's genes are matched to them by orthology.
Only part of this genome's gene assignments is listed here.
Class: Metabolism > Xenobiotics biodegradation and metabolism

Reactions:
3-[(3aS,4S,5R,7aS)-5-Hydroxy-7a-methyl-1-oxooctahydro-1H-inden-4-yl]-3-oxopropanoyl-CoA => Acetyl-CoA + (3aS,4S,5R,7aS)-5-Hydroxy-7a-methyl-1-oxooctahydro-1H-indene-4-carboxyl-CoA. 3-[(3aS,4S,5R,7aS)-5-Hydroxy-7a-methyl-1-oxooctahydro-1H-inden-4-yl]-3-oxopropanoyl-CoA + CoA <=> (3aS,4S,5R,7aS)-5-Hydroxy-7a-methyl-1-oxooctahydro-1H-indene-4-carboxyl-CoA + Acetyl-CoA (R13479, EC 2.3.1.16). Catalysed by acetyl-CoA acyltransferase: AL518_03480, fadI (AL518_11155).
9-Carboxy-6-methyl-3,7-dioxononanoyl-CoA => Acetyl-CoA + 7-Carboxy-4-methyl-5-oxoheptanoyl-CoA. 9-Carboxy-6-methyl-3,7-dioxononanoyl-CoA + CoA <=> 7-Carboxy-4-methyl-5-oxoheptanoyl-CoA + Acetyl-CoA (R13483, EC 2.3.1.16). Catalysed by acetyl-CoA acyltransferase: AL518_03480, fadI.
3,24-Dioxocholest-4-en-26-oyl-CoA => Propanoyl-CoA + 3-Oxochol-4-en-24-oyl-CoA. 3,24-Dioxocholest-4-en-26-oyl-CoA + CoA <=> 3-Oxochol-4-en-24-oyl-CoA + Propanoyl-CoA (R13467, EC 2.3.1.16). Catalysed by acetyl-CoA acyltransferase: AL518_03480, fadI.
3,22-Dioxochol-4-en-24-oyl-CoA => Acetyl-CoA + 3-Oxopregnene-20-carboxyl-CoA. 3,22-Dioxochol-4-en-24-oyl-CoA + CoA <=> 3-Oxopregnene-20-carboxyl-CoA + Acetyl-CoA (R13471, EC 2.3.1.16). Catalysed by acetyl-CoA acyltransferase: AL518_03480, fadI.
